Organism: Oceanodroma tethys. Proteins placed by automatic annotation (unreviewed entries).

Other members. Genes: Th_0 (HYDTET_R11312, A0A7K9M3C6)

Pathway: dopamine biosynthesis (catecholamine biosynthesis) in Oceanodroma tethys.
